FMN biosynthesis in Caenispirillum bisanense

Class: Cofactor biosynthesis. Proteins placed by automatic annotation (unreviewed entries).

Sub-pathway: FMN from riboflavin (ATP route)
Step 1 of 1: riboflavin kinase (EC 2.7.1.26); FAD synthase (EC 2.7.7.2). Genes: SAMN05421508_105163 (A0A286GKQ2)
  riboflavin + ATP = FMN + ADP + H(+) [RHEA:14357]
  FMN + ATP + H(+) = FAD + diphosphate [RHEA:17237]
